Fatty acid biosynthesis in Conexibacter arvalis

Class: Lipid metabolism. Proteins placed by automatic annotation (unreviewed entries).

Member: beta-ketoacyl-[acyl-carrier-protein] synthase I (EC 2.3.1.41); beta-ketoacyl-[acyl-carrier-protein] synthase II (EC 2.3.1.179). Genes: BDZ31_003715 (A0A840IGU5)
  a fatty acyl-[ACP] + malonyl-[ACP] + H(+) = a 3-oxoacyl-[ACP] + holo-[ACP] + CO2 [RHEA:22836]
  (9Z)-hexadecenoyl-[ACP] + malonyl-[ACP] + H(+) = 3-oxo-(11Z)-octadecenoyl-[ACP] + holo-[ACP] + CO2 [RHEA:55040]
Other members. Genes: acpP (BDZ31_003716, A0A840IIV5), acpP (BDZ31_004246, A0A840IK68)
